One subsystem of Path2Models BMID000000141635, a genome-scale metabolic model of Strongylocentrotus purpuratus: 12 reactions and 21 genes.
The model assigns no subsystems; reactions are grouped by the KEGG pathway of their KEGG reaction, so a group may be only a fragment of its pathway. Arrows are two-way because the pipeline did not curate directions.

reaction | equation | compartment | EC | gene rule | PMID
retinol:NAD+ oxidoreductase | H(+) + NADH(2-) + retinal ⇌ all-trans-retinol + NAD(+) | intracellular | 1.1.1.1, 1.1.1.105 | adh5 or 756103 or LOC592953 or 578300 or LOC764565 or sdr16c5 | -
all-trans-13,14-dihydroretinol:acceptor 13,14-oxidoreductas | AH2 + all-trans-retinol ⇌ all-trans-13,14-dihydroretinol + an oxidized electron acceptor | intracellular | 1.3.99.23 | LOC581285 | -
Acyl-CoA:retinol O-acyltransferase | all-trans-retinol + acyl-CoA ⇌ CoA + retinyl ester | intracellular | 2.3.1.76 | dgat1 | -
Palmitoyl-CoA:retinol O-acyltransferase | all-trans-retinol + palmitoyl-CoA ⇌ CoA + all-trans-retinyl palmitate | intracellular | 2.3.1.76 | dgat1 | -
retinol: NADP+ oxidoreductase | H(+) + retinal + NADPH ⇌ all-trans-retinol + NADP(+) | intracellular | 1.1.1.-, 1.1.1.105, 1.1.1.300 | LOC592953 or 578300 or LOC764565 or adh5 or 756103 | -
R08392 | H2O + NADP(+) + all-trans-4-Hydroxyretinoic acid ⇌ H(+) + dioxygen + retinoate + NADPH | intracellular | 1.14.14.1 | LOC763716 or LOC578821 or LOC579059 or LOC581116 or LOC578598 or LOC578655 | -
beta-Carotene:oxygen 15,15'-oxidoreductase (bond-cleaving) | 2 retinal ⇌ dioxygen + all-trans-beta-carotene | intracellular | 1.13.11.63, 1.14.99.36 | LOC591892 | -
R08390 | H2O + NADP(+) + all-trans-18-Hydroxyretinoic acid ⇌ H(+) + dioxygen + retinoate + NADPH | intracellular | 1.14.14.1 | LOC763716 or LOC578821 or LOC579059 or LOC581116 or LOC578598 or LOC578655 | -
R08391 | H2O + NADP(+) + all-trans-5,6-Epoxyretinoic acid ⇌ H(+) + dioxygen + retinoate + NADPH | intracellular | 1.14.14.1 | LOC578821 or LOC579059 or LOC581116 | -
R02902 | UDP + retinoyl glucuronide ⇌ retinoate + UDP-alpha-D-glucuronate(3-) | intracellular | 2.4.1.17 | LOC578573 or LOC578628 or LOC592078 or LOC592958 or LOC593427 or LOC764059 | -
R08383 | H(+) + 9-cis-retinal + NADPH ⇌ 9-cis-retinol + NADP(+) | intracellular | 1.1.1.-, 1.1.1.105, 1.1.1.300, 1.1.1.315 | 578300 or LOC764565 | -
Palmitoyl-CoA:retinol O-acyltransferase | 11-cis-retinol + palmitoyl-CoA ⇌ CoA + 11-cis-retinyl palmitate | intracellular | 2.3.1.76 | dgat1 | -

Genes: adh5, 756103, LOC592953, 578300, LOC764565, sdr16c5, LOC591892, LOC581285, dgat1, LOC763716, LOC578821, LOC579059, LOC581116, LOC578598, LOC578655, LOC578573, LOC578628, LOC592078, LOC592958, LOC593427, LOC764059

Subsystem: Retinol metabolism